One subsystem of EMBL GEMs Nitrosomonas marina Nm22, a genome-scale metabolic model of Nitrosomonas marina Nm22: 22 reactions and 17 genes.
The model file names no subsystems; reactions are grouped by the subsystem or pathway that their identifiers have in BiGG, VMH, KEGG or MetaCyc, so a group may be only a fragment of its pathway.

reaction | equation | compartment | EC | gene rule | PMID
Acetoacetate transport via proton symport | Acetoacetate [extracellular space] + H+ [extracellular space] <=> Acetoacetate [cytosol] + H+ [cytosol] | several | - | - | -
Acetaldehyde reversible transport | Acetaldehyde [extracellular space] <=> Acetaldehyde [cytosol] | several | - | none (spontaneous) | -
L alanine reversible transport via proton symport | L-Alanine [extracellular space] + H+ [extracellular space] <=> L-Alanine [cytosol] + H+ [cytosol] | several | - | WP_090627463.1 | -
Alanine-Sodium symporter | L-Alanine [extracellular space] + Sodium [extracellular space] => L-Alanine [cytosol] + Sodium [cytosol] | several | - | WP_090627463.1 | -
L arganine reversible transport via proton symport | L-Arginine [extracellular space] + H+ [extracellular space] => L-Arginine [cytosol] + H+ [cytosol] | several | - | WP_090628655.1 | -
Benzoate transport (diffusion) | Benzoate [extracellular space] <=> Benzoate [cytosol] | several | - | none (spontaneous) | -
Choline transport via proton symport | Choline [extracellular space] + H+ [extracellular space] <=> Choline [cytosol] + H+ [cytosol] | several | - | WP_090627384.1 | -
CO2 transporter via diffusion | CO2 [extracellular space] <=> CO2 [cytosol] | several | - | none (spontaneous) | -
D lactate transport via proton symport | H+ [extracellular space] + D-Lactate [extracellular space] <=> H+ [cytosol] + D-Lactate [cytosol] | several | - | WP_090631303.1 | -
Glycolate transport via proton symport, reversible | Glycolate [extracellular space] + H+ [extracellular space] <=> Glycolate [cytosol] + H+ [cytosol] | several | - | WP_090631303.1 | -
Glycine reversible transport via proton symport | Glycine [extracellular space] + H+ [extracellular space] <=> Glycine [cytosol] + H+ [cytosol] | several | - | WP_090627463.1 | -
H2O transport via diffusion | H2O [extracellular space] <=> H2O [cytosol] | several | - | none (spontaneous) | -
H2St | Hydrogen sulfide [extracellular space] <=> Hydrogen sulfide [cytosol] | several | - | none (spontaneous) | -
Potassium reversible transport  via proton symport | H+ [extracellular space] + Potassium [extracellular space] => H+ [cytosol] + Potassium [cytosol] | several | - | WP_090627517.1 or WP_090630797.1 or WP_090633453.1 or WP_090634579.1 | -
L lactate reversible transport via proton symport | H+ [extracellular space] + L-Lactate [extracellular space] <=> H+ [cytosol] + L-Lactate [cytosol] | several | - | WP_090631303.1 | -
Sodium proton antiporter  HNA is 11 | Sodium [cytosol] + H+ [extracellular space] => H+ [cytosol] + Sodium [extracellular space] | several | - | WP_090628032.1 or WP_090633068.1 or WP_090633069.1 or WP_090633073.1 or WP_090633077.1 or WP_090633079.1 | -
Ammonia reversible transport | Ammonium [extracellular space] <=> Ammonium [cytosol] | several | - | none (spontaneous) | -
O2 transport  diffusion | O2 [extracellular space] <=> O2 [cytosol] | several | - | none (spontaneous) | -
Phosphate reversible transport via symport | H+ [extracellular space] + Phosphate [extracellular space] <=> H+ [cytosol] + Phosphate [cytosol] | several | - | WP_090632700.1 | -
L proline reversible transport via proton symport | H+ [extracellular space] + L-Proline [extracellular space] <=> H+ [cytosol] + L-Proline [cytosol] | several | - | WP_090626915.1 | -
SO4t4 2 | 2 Sodium [extracellular space] + Sulfate [extracellular space] => 2 Sodium [cytosol] + Sulfate [cytosol] | several | - | WP_090628192.1 | -
Xanthosine transport in via proton symport | H+ [extracellular space] + Xanthosine [extracellular space] <=> H+ [cytosol] + Xanthosine [cytosol] | several | - | - | -

Subsystem: Transport, extracellular